Pathway: Tyrosine metabolism - Treponema peruense
KEGG pathway tper00350
Organism: Treponema peruense (Prokaryotes > Bacteria > Spirochaetota > Treponema)
The steps and any description are KEGG's general ones. This genome's genes are matched to them by orthology.
Class: Metabolism > Amino acid metabolism

## Reactions
  L-Tyrosine <=> 3-(4-Hydroxyphenyl)pyruvate. L-Tyrosine + 2-Oxoglutarate <=> 3-(4-Hydroxyphenyl)pyruvate + L-Glutamate (R00734, EC 2.6.1.1, 2.6.1.9). Catalysed by histidinol-phosphate aminotransferase: hisC (IWA51_02250); aspartate aminotransferase: IWA51_06335.
  Tyramine => 4-Hydroxyphenylacetaldehyde. Tyramine + H2O + Oxygen <=> 4-Hydroxyphenylacetaldehyde + Ammonia + Hydrogen peroxide (R02382, EC 1.4.3.-). Catalysed by tyramine oxidase subunit B: IWA51_08415.
  Dopamine => 3,4-Dihydroxyphenylacetaldehyde. Dopamine + H2O + Oxygen <=> 3,4-Dihydroxyphenylacetaldehyde + Ammonia + Hydrogen peroxide (R04300, EC 1.4.3.-). Catalysed by tyramine oxidase subunit B: IWA51_08415.
